ecModel_batch_improved (Yeast-Species-GEMs, ec_Zygosaccharomyces_rouxii_GEM): Reactions with no subsystem (part 17 of 18)
Organism: Zygosaccharomyces rouxii
3297 reactions and 568 genes.

3127. 2-Phosphoglycolate transport in/out via proton symport (reversible)
   H+ [cytoplasm] + 2-phosphoglycolate [cytoplasm] → H+ [extracellular] + 2-phosphoglycolate [extracellular]
   Note: NOTES: added after the Biolog update (PR #149); seed:rxn05473;2-phosphoglycolate_P Source

3128. alkaline phosphatase, EC 3.1.3.-
   H2O + cysteamine S-phosphate → phosphate + cysteamine  (cytoplasm)
   Note: NOTES: added after the Biolog update (PR #149); rhea:37251;cysteamine S-phosphate_P Source

3129. Cysteamine:oxygen oxidoreductase, EC 1.13.11.19
   oxygen + cysteamine → H+ + hypotaurine  (cytoplasm)
   Note: NOTES: added after the Biolog update (PR #149); rhea:14409;cysteamine S-phosphate_P Source

3130. hypotaurine:NAD+ oxidoreductase, EC 1.8.1.3
   H2O + NAD + hypotaurine → H+ + NADH + taurine  (cytoplasm)
   Note: NOTES: added after the Biolog update (PR #149); rhea:17385;cysteamine S-phosphate_P Source

3131. Cysteamine transport via proton antiport (reversible)
   H+ [cytoplasm] + cysteamine [cytoplasm] → H+ [extracellular] + cysteamine [extracellular]
   Note: NOTES: added after the Biolog update (PR #149); seed:rxn12622;cysteamine S-phosphate_P Source

3132. Cysteamine transport via proton antiport
   H+ [extracellular] + cysteamine [extracellular] → H+ [cytoplasm] + cysteamine [cytoplasm]
   Note: NOTES: added after the Biolog update (PR #149); seed:rxn12622;cysteamine S-phosphate_P Source

3133. cysteamine S-phosphate transport via proton symport
   cysteamine S-phosphate [extracellular] → cysteamine S-phosphate [cytoplasm]
   Note: NOTES: added after the Biolog update (PR #149); cysteamine S-phosphate_P Source

3134. cysteamine S-phosphate transport via proton symport (reversible)
   cysteamine S-phosphate [cytoplasm] → cysteamine S-phosphate [extracellular]
   Note: NOTES: added after the Biolog update (PR #149); cysteamine S-phosphate_P Source

3135. alkaline phosphatase, EC 3.1.3.-
   H2O + uridine 2'-phosphate → phosphate + uridine  (cytoplasm)
   Note: NOTES: added after the Biolog update (PR #149); rhea:37355;uridine 2'-phosphate_P Source

3136. Uridine 2'-phosphate transport in via proton symport
   H+ [extracellular] + uridine 2'-phosphate [extracellular] → H+ [cytoplasm] + uridine 2'-phosphate [cytoplasm]
   Note: NOTES: added after the Biolog update (PR #149); seed:rxn11403;uridine 2'-phosphate_P Source

3137. Uridine 2'-phosphate transport in via proton symport (reversible)
   H+ [cytoplasm] + uridine 2'-phosphate [cytoplasm] → H+ [extracellular] + uridine 2'-phosphate [extracellular]
   Note: NOTES: added after the Biolog update (PR #149); seed:rxn11403;uridine 2'-phosphate_P Source

3138. Uridine 3'-monophosphate phosphohydrolase, EC 3.1.3.6
   H2O + 3'-UMP → phosphate + uridine  (cytoplasm)
   Note: NOTES: added after the Biolog update (PR #149); rhea:27890;3'-UMP_P Source

3139. 3'-UMP transport in via proton symport
   H+ [extracellular] + 3'-UMP [extracellular] → H+ [cytoplasm] + 3'-UMP [cytoplasm]
   Note: NOTES: added after the Biolog update (PR #149); seed:rxn05480;3'-UMP_P Source

3140. 3'-UMP transport in via proton symport (reversible)
   H+ [cytoplasm] + 3'-UMP [cytoplasm] → H+ [extracellular] + 3'-UMP [extracellular]
   Note: NOTES: added after the Biolog update (PR #149); seed:rxn05480;3'-UMP_P Source

3141. Gly-Met transport via proton symport
   H+ [extracellular] + Gly-Met [extracellular] → H+ [cytoplasm] + Gly-Met [cytoplasm]
   Genes: C5DS30_ZYGRC or C5DZR9_ZYGRC
   Note: NOTES: added after the Biolog update (PR #149); seed:rxn12552;Gly-Met_N Source

3142. Gly-Met transport via proton symport
   H+ [cytoplasm] + Gly-Met [cytoplasm] → H+ [vacuole] + Gly-Met [vacuole]
   Note: NOTES: added after the Biolog update (PR #149); seed:rxn12552;Gly-Met_N Source

3143. dipeptidase, EC 3.4.13.18
   H2O + Gly-Met → L-methionine + L-glycine  (vacuole)
   Note: NOTES: added after the Biolog update (PR #149); rhea:37323;Gly-Met_N Source

3144. Gly-Met transport via proton symport (reversible)
   H+ [vacuole] + Gly-Met [vacuole] → H+ [cytoplasm] + Gly-Met [cytoplasm]
   Note: NOTES: added after the Biolog update (PR #149); seed:rxn12552;Gly-Met_N Source

3145. Gly-Met transport via proton symport (reversible)
   H+ [cytoplasm] + Gly-Met [cytoplasm] → H+ [extracellular] + Gly-Met [extracellular]
   Genes: C5DS30_ZYGRC or C5DZR9_ZYGRC
   Note: NOTES: added after the Biolog update (PR #149); seed:rxn12552;Gly-Met_N Source

3146. R07420
   N-phosphocreatine → phosphate + creatinine  (cytoplasm)
   Note: NOTES: added after the Biolog update (PR #149); seed:rxn05129;N-phosphocreatine_P Source

3147. creatinine transport (reversible)
   H+ [cytoplasm] + creatinine [cytoplasm] → H+ [extracellular] + creatinine [extracellular]
   Note: NOTES: added after the Biolog update (PR #149); N-phosphocreatine_P Source

3148. creatinine transport
   H+ [extracellular] + creatinine [extracellular] → H+ [cytoplasm] + creatinine [cytoplasm]
   Note: NOTES: added after the Biolog update (PR #149); N-phosphocreatine_P Source

3149. N-phosphocreatine transport
   H+ [extracellular] + N-phosphocreatine [extracellular] → H+ [cytoplasm] + N-phosphocreatine [cytoplasm]
   Note: NOTES: added after the Biolog update (PR #149); N-phosphocreatine_P Source

3150. N-phosphocreatine transport (reversible)
   H+ [cytoplasm] + N-phosphocreatine [cytoplasm] → H+ [extracellular] + N-phosphocreatine [extracellular]
   Note: NOTES: added after the Biolog update (PR #149); N-phosphocreatine_P Source

3151. acid phosphatase / phosphotransferase
   H2O + O(4)-phospho-L-tyrosine → L-tyrosine + phosphate  (cytoplasm)
   Note: NOTES: added after the Biolog update (PR #149); rhea:30863;O(4)-phospho-L-tyrosine_P Source

3152. Tripolyphosphate transport in via proton symport
   H+ [extracellular] + triphosphate [extracellular] → H+ [cytoplasm] + triphosphate [cytoplasm]
   Note: NOTES: added after the Biolog update (PR #149); seed:rxn05717;triphosphate_P Source

3153. Tripolyphosphate transport in via proton symport (reversible)
   H+ [cytoplasm] + triphosphate [cytoplasm] → H+ [extracellular] + triphosphate [extracellular]
   Note: NOTES: added after the Biolog update (PR #149); seed:rxn05717;triphosphate_P Source

3154. Triphosphate phosphohydrolase (arm)
   H2O + triphosphate → pmet_r_4403  (cytoplasm)
   Genes: C5DRJ0_ZYGRC or C5DWC1_ZYGRC

3155. alkaline phosphatase, EC 3.1.3.-
   H2O + cytidine 2'-phosphate → cytidine + phosphate  (cytoplasm)
   Note: NOTES: added after the Biolog update (PR #149); rhea:37351;cytidine 2'-phosphate_P Source

3156. Cytidine- 2'- Monophosphate transport in via proton symport
   H+ [extracellular] + cytidine 2'-phosphate [extracellular] → H+ [cytoplasm] + cytidine 2'-phosphate [cytoplasm]
   Note: NOTES: added after the Biolog update (PR #149); seed:rxn05724;cytidine 2'-phosphate_P Source

3157. Cytidine- 2'- Monophosphate transport in via proton symport (reversible)
   H+ [cytoplasm] + cytidine 2'-phosphate [cytoplasm] → H+ [extracellular] + cytidine 2'-phosphate [extracellular]
   Note: NOTES: added after the Biolog update (PR #149); seed:rxn05724;cytidine 2'-phosphate_P Source

3158. cyclic phosphodiesterase, EC 3.1.4.37
   H2O + 2',3'-cyclic UMP → H+ + uridine 2'-phosphate  (cytoplasm)
   Note: NOTES: added after the Biolog update (PR #149); rhea:37239;2',3'-cyclic UMP_P Source

3159. 2',3'-Cyclic UMP transport in via proton symport
   H+ [extracellular] + 2',3'-cyclic UMP [extracellular] → H+ [cytoplasm] + 2',3'-cyclic UMP [cytoplasm]
   Note: NOTES: added after the Biolog update (PR #149); seed:rxn11402;2',3'-cyclic UMP_P Source

3160. 2',3'-Cyclic UMP transport in via proton symport (reversible)
   H+ [cytoplasm] + 2',3'-cyclic UMP [cytoplasm] → H+ [extracellular] + 2',3'-cyclic UMP [extracellular]
   Note: NOTES: added after the Biolog update (PR #149); seed:rxn11402;2',3'-cyclic UMP_P Source

3161. 3-Sulfino-L-alanine 4-carboxy-lyase, EC 3.13.1.-
   H2O + 3-sulfino-L-alanine → L-alanine + sulphite  (cytoplasm)
   Note: NOTES: added after the Biolog update (PR #149); rhea:28278;3-sulfino-L-alanine_S Source

3162. 3-Sulfino-L-alanine transport via proton antiport
   H+ [extracellular] + 3-sulfino-L-alanine [extracellular] → H+ [cytoplasm] + 3-sulfino-L-alanine [cytoplasm]
   Note: NOTES: added after the Biolog update (PR #149); seed:rxn12567;3-sulfino-L-alanine_S Source

3163. 3-Sulfino-L-alanine transport via proton antiport (reversible)
   H+ [cytoplasm] + 3-sulfino-L-alanine [cytoplasm] → H+ [extracellular] + 3-sulfino-L-alanine [extracellular]
   Note: NOTES: added after the Biolog update (PR #149); seed:rxn12567;3-sulfino-L-alanine_S Source

3164. adenosine 3'-phosphate phosphohydrolase, EC 3.1.3.6
   H2O + 3'-AMP → adenosine + phosphate  (cytoplasm)
   Note: NOTES: added after the Biolog update (PR #149); rhea:27898;3'-AMP_P Source

3165. 3AMP transport via diffusion (extracellular to periplasm)
   3'-AMP [extracellular] → 3'-AMP [cytoplasm]
   Note: NOTES: added after the Biolog update (PR #149); seed:rxn07973;3'-AMP_P Source

3166. 3AMP transport via diffusion (extracellular to periplasm) (reversible)
   3'-AMP [cytoplasm] → 3'-AMP [extracellular]
   Note: NOTES: added after the Biolog update (PR #149); seed:rxn07973;3'-AMP_P Source

3167. alpha-glucosidase, EC 3.2.1.20
   H2O + 6-O-alpha-D-glucopyranosyl-D-fructofuranose → D-fructose + D-glucose  (cytoplasm)
   Note: NOTES: added after the Biolog update (PR #149); sabiork:11700;6-O-alpha-D-glucopyranosyl-D-fructofuranose_C Source

3168. Palatinose transport in via proton symport
   H+ [extracellular] + 6-O-alpha-D-glucopyranosyl-D-fructofuranose [extracellular] → H+ [cytoplasm] + 6-O-alpha-D-glucopyranosyl-D-fructofuranose [cytoplasm]
   Note: NOTES: added after the Biolog update (PR #149); seed:rxn05629;6-O-alpha-D-glucopyranosyl-D-fructofuranose_C Source

3169. Palatinose transport in via proton symport (reversible)
   H+ [cytoplasm] + 6-O-alpha-D-glucopyranosyl-D-fructofuranose [cytoplasm] → H+ [extracellular] + 6-O-alpha-D-glucopyranosyl-D-fructofuranose [extracellular]
   Note: NOTES: added after the Biolog update (PR #149); seed:rxn05629;6-O-alpha-D-glucopyranosyl-D-fructofuranose_C Source

3170. 5-Dehydro-D-gluconate transport via proton symport
   H+ [extracellular] + 5-dehydro-D-gluconate [extracellular] → H+ [cytoplasm] + 5-dehydro-D-gluconate [cytoplasm]
   Note: NOTES: added after the Biolog update (PR #149); rhea:28819;5-dehydro-D-gluconate_C Source

3171. 5-Dehydro-D-gluconate transport via proton symport (reversible)
   H+ [cytoplasm] + 5-dehydro-D-gluconate [cytoplasm] → H+ [extracellular] + 5-dehydro-D-gluconate [extracellular]
   Note: NOTES: added after the Biolog update (PR #149); rhea:28819;5-dehydro-D-gluconate_C Source

3172. dipeptidase, EC 3.4.13.18
   H2O + Ala-Asp → L-aspartate + L-alanine  (vacuole)
   Note: NOTES: added after the Biolog update (PR #149); rhea:37267;Ala-Asp_N Source

3173. ala-L-asp-L transport via proton symport
   H+ [extracellular] + Ala-Asp [extracellular] → H+ [cytoplasm] + Ala-Asp [cytoplasm]
   Genes: C5DS30_ZYGRC or C5DZR9_ZYGRC
   Note: NOTES: added after the Biolog update (PR #149); seed:rxn12628;Ala-Asp_N Source

3174. ala-L-asp-L transport via proton symport
   H+ [cytoplasm] + Ala-Asp [cytoplasm] → H+ [vacuole] + Ala-Asp [vacuole]
   Note: NOTES: added after the Biolog update (PR #149); seed:rxn12628;Ala-Asp_N Source

3175. ala-L-asp-L transport via proton symport (reversible)
   H+ [vacuole] + Ala-Asp [vacuole] → H+ [cytoplasm] + Ala-Asp [cytoplasm]
   Note: NOTES: added after the Biolog update (PR #149); seed:rxn12628;Ala-Asp_N Source

3176. ala-L-asp-L transport via proton symport (reversible)
   H+ [cytoplasm] + Ala-Asp [cytoplasm] → H+ [extracellular] + Ala-Asp [extracellular]
   Genes: C5DS30_ZYGRC or C5DZR9_ZYGRC
   Note: NOTES: added after the Biolog update (PR #149); seed:rxn12628;Ala-Asp_N Source

3177. cyclic phosphodiesterase, EC 3.1.4.37
   H2O + 2',3'-cyclic CMP → H+ + cytidine 2'-phosphate  (cytoplasm)
   Note: NOTES: added after the Biolog update (PR #149); rhea:41956;cytidine 2'-phosphate_P Source

3178. 2',3'-Cyclic CMP transport in via proton symport
   H+ [extracellular] + 2',3'-cyclic CMP [extracellular] → H+ [cytoplasm] + 2',3'-cyclic CMP [cytoplasm]
   Note: NOTES: added after the Biolog update (PR #149); seed:rxn11401;2',3'-cyclic CMP_P Source

3179. 2',3'-Cyclic CMP transport in via proton symport (reversible)
   H+ [cytoplasm] + 2',3'-cyclic CMP [cytoplasm] → H+ [extracellular] + 2',3'-cyclic CMP [extracellular]
   Note: NOTES: added after the Biolog update (PR #149); seed:rxn11401;2',3'-cyclic CMP_P Source

3180. ATP:D-tagatose 6-phosphotransferase, EC 2.7.1.101
   ATP + D-tagatose → ADP + H+ + D-tagatofuranose 6-phosphate  (cytoplasm)
   Note: NOTES: added after the Biolog update (PR #149); seed:rxn02094;D-tagatose_C Source

3181. D-tagatose uptake via diffusion
   D-tagatose [extracellular] → D-tagatose [cytoplasm]
   Genes: ZYRO0G00286g or ZYRO0A06688g or ZYRO0D13310g
   Note: NOTES: added after the Biolog update (PR #149); bigg:TAGAT_Dt;D-tagatose_C Source

3182. D-tagatose uptake via diffusion (reversible)
   D-tagatose [cytoplasm] → D-tagatose [extracellular]
   Genes: ZYRO0G00286g or ZYRO0A06688g or ZYRO0D13310g
   Note: NOTES: added after the Biolog update (PR #149); bigg:TAGAT_Dt;D-tagatose_C Source

3183. Ala-Gln transport via proton symport
   H+ [extracellular] + Ala-Gln [extracellular] → H+ [cytoplasm] + Ala-Gln [cytoplasm]
   Genes: C5DS30_ZYGRC or C5DZR9_ZYGRC
   Note: NOTES: added after the Biolog update (PR #149); seed:rxn12568;Ala-Gln_N Source

3184. Ala-Gln transport via proton symport
   H+ [cytoplasm] + Ala-Gln [cytoplasm] → H+ [vacuole] + Ala-Gln [vacuole]
   Note: NOTES: added after the Biolog update (PR #149); seed:rxn12568;Ala-Gln_N Source

3185. cytosol nonspecific dipeptidase, EC 3.4.13.18
   H2O + Ala-Gln → L-glutamine + L-alanine  (vacuole)
   Note: NOTES: added after the Biolog update (PR #149); rhea:37275;Ala-Gln_N Source

3186. Ala-Gln transport via proton symport (reversible)
   H+ [vacuole] + Ala-Gln [vacuole] → H+ [cytoplasm] + Ala-Gln [cytoplasm]
   Note: NOTES: added after the Biolog update (PR #149); seed:rxn12568;Ala-Gln_N Source

3187. Ala-Gln transport via proton symport (reversible)
   H+ [cytoplasm] + Ala-Gln [cytoplasm] → H+ [extracellular] + Ala-Gln [extracellular]
   Genes: C5DS30_ZYGRC or C5DZR9_ZYGRC
   Note: NOTES: added after the Biolog update (PR #149); seed:rxn12568;Ala-Gln_N Source

3188. L-alanyl-L-glutamate transport in via proton symport
   H+ [cytoplasm] + Ala-Glu [cytoplasm] → H+ [vacuole] + Ala-Glu [vacuole]
   Note: NOTES: added after the Biolog update (PR #149); rhea:35131;Ala-Glu_N Source

3189. L-alanyl-gamma-L-glutamate peptidase, EC 3.4.13.18
   H2O + Ala-Glu → L-glutamate + L-alanine  (vacuole)
   Note: NOTES: added after the Biolog update (PR #149); rhea:29335;Ala-Glu_N Source

3190. L-alanyl-L-glutamate transport in via proton symport (reversible)
   H+ [vacuole] + Ala-Glu [vacuole] → H+ [cytoplasm] + Ala-Glu [cytoplasm]
   Note: NOTES: added after the Biolog update (PR #149); rhea:35131;Ala-Glu_N Source

3191. L-alanyl-L-glutamate transport in via proton symport (reversible)
   H+ [cytoplasm] + Ala-Glu [cytoplasm] → H+ [extracellular] + Ala-Glu [extracellular]
   Genes: C5DS30_ZYGRC or C5DZR9_ZYGRC
   Note: NOTES: added after the Biolog update (PR #149); rhea:35131;Ala-Glu_N Source

3192. L-alanyl-L-glutamate transport in via proton symport
   H+ [extracellular] + Ala-Glu [extracellular] → H+ [cytoplasm] + Ala-Glu [cytoplasm]
   Genes: C5DS30_ZYGRC or C5DZR9_ZYGRC
   Note: NOTES: added after the Biolog update (PR #149); rhea:35131;Ala-Glu_N Source

3193. Ala-Thr transport via proton symport
   H+ [cytoplasm] + Ala-Thr [cytoplasm] → H+ [vacuole] + Ala-Thr [vacuole]
   Note: NOTES: added after the Biolog update (PR #149); Ala-Thr_N Source

3194. Cytosol non-specific dipeptidase, EC 3.4.13.18
   H2O + Ala-Thr → L-alanine + L-threonine  (vacuole)
   Note: NOTES: added after the Biolog update (PR #149); rhea:37299;Ala-Thr_N Source

3195. Ala-Thr transport via proton symport (reversible)
   H+ [vacuole] + Ala-Thr [vacuole] → H+ [cytoplasm] + Ala-Thr [cytoplasm]
   Note: NOTES: added after the Biolog update (PR #149); Ala-Thr_N Source

3196. Ala-Thr transport via proton symport (extracellular to cytosol) (reversible)
   H+ [cytoplasm] + Ala-Thr [cytoplasm] → H+ [extracellular] + Ala-Thr [extracellular]
   Genes: C5DS30_ZYGRC or C5DZR9_ZYGRC
   Note: NOTES: added after the Biolog update (PR #149); Ala-Thr_N Source

3197. Ala-Thr transport via proton symport (extracellular to cytosol)
   H+ [extracellular] + Ala-Thr [extracellular] → H+ [cytoplasm] + Ala-Thr [cytoplasm]
   Genes: C5DS30_ZYGRC or C5DZR9_ZYGRC
   Note: NOTES: added after the Biolog update (PR #149); Ala-Thr_N Source

3198. Gly-Asn transport via proton symport (extracellular to cytosol)
   H+ [extracellular] + Gly-Asn [extracellular] → H+ [cytoplasm] + Gly-Asn [cytoplasm]
   Genes: C5DS30_ZYGRC or C5DZR9_ZYGRC
   Note: NOTES: added after the Biolog update (PR #149); Gly-Asn_N Source

3199. Gly-Asn transport via proton symport
   H+ [cytoplasm] + Gly-Asn [cytoplasm] → H+ [vacuole] + Gly-Asn [vacuole]
   Note: NOTES: added after the Biolog update (PR #149); Gly-Asn_N Source

3200. Cytosol non-specific dipeptidase, EC 3.4.13.18
   H2O + Gly-Asn → L-asparagine + L-glycine  (vacuole)
   Note: NOTES: added after the Biolog update (PR #149); rhea:37307;Gly-Asn_N Source

3201. Gly-Asn transport via proton symport (reversible)
   H+ [vacuole] + Gly-Asn [vacuole] → H+ [cytoplasm] + Gly-Asn [cytoplasm]
   Note: NOTES: added after the Biolog update (PR #149); Gly-Asn_N Source

3202. Gly-Asn transport via proton symport (extracellular to cytosol) (reversible)
   H+ [cytoplasm] + Gly-Asn [cytoplasm] → H+ [extracellular] + Gly-Asn [extracellular]
   Genes: C5DS30_ZYGRC or C5DZR9_ZYGRC
   Note: NOTES: added after the Biolog update (PR #149); Gly-Asn_N Source

3203. glycerol 1-phosphate transport
   glycerol 1-phosphate [extracellular] → glycerol 1-phosphate [cytoplasm]
   Note: NOTES: added after the Biolog update (PR #149); glycerol 1-phosphate_P Source

3204. glycerol-1-phosphate phosphohydrolase
   H2O + glycerol 1-phosphate → glycerol + phosphate  (cytoplasm)
   Genes: C5DTF8_ZYGRC or ZYRO0G16456g
   Note: NOTES: added after the Biolog update (PR #149); glycerol 1-phosphate_P Source

3205. glycerol 1-phosphate transport (reversible)
   glycerol 1-phosphate [cytoplasm] → glycerol 1-phosphate [extracellular]
   Note: NOTES: added after the Biolog update (PR #149); glycerol 1-phosphate_P Source

3206. L-cysteate bisulfite-lyase (deaminating), EC 4.4.1.25
   H2O + L-cysteate → ammonium + pyruvate + sulphite  (cytoplasm)
   Note: NOTES: added after the Biolog update (PR #149); rhea:13441;L-cysteate_S Source

3207. cyclic phosphodiesterase, EC 3.1.4.37
   H2O + 2',3'-cyclic GMP → H+ + guanosine 2'-monophosphate  (cytoplasm)
   Note: NOTES: added after the Biolog update (PR #149); rhea:37211;guanosine 2'-monophosphate_P Source

3208. deoxynucleotide 3'-phosphatase, EC 3.1.3.34
   H2O + thymidine 3'-monophosphate → phosphate + thymidine  (cytoplasm)
   Note: NOTES: added after the Biolog update (PR #149); rhea:37247;thymidine 3'-monophosphate_P Source

3209. Cytosol non-specific dipeptidase, EC 3.4.13.18
   H2O + Ala-His → L-histidine + L-alanine  (vacuole)
   Note: NOTES: added after the Biolog update (PR #149); rhea:37283;Ala-His_N Source

3210. Cytosol non-specific dipeptidase, EC 3.4.13.18
   H2O + Gly-Gln → L-glutamine + L-glycine  (vacuole)
   Note: NOTES: added after the Biolog update (PR #149); rhea:37315;Gly-Gln_N Source

3211. L-Cysteate transport via proton symport
   H+ [extracellular] + L-cysteate [extracellular] → H+ [cytoplasm] + L-cysteate [cytoplasm]
   Note: NOTES: added after the Biolog update (PR #149); seed:rxn12602;L-cysteate_S Source

3212. L-Cysteate transport via proton symport (reversible)
   H+ [cytoplasm] + L-cysteate [cytoplasm] → H+ [extracellular] + L-cysteate [extracellular]
   Note: NOTES: added after the Biolog update (PR #149); seed:rxn12602;L-cysteate_S Source

3213. 2-Hydroxyethanesulfonate transport via proton symport
   H+ [extracellular] + 2-hydroxyethane-1-sulfonate [extracellular] → H+ [cytoplasm] + 2-hydroxyethane-1-sulfonate [cytoplasm]
   Note: NOTES: added after the Biolog update (PR #149); seed:rxn12535;2-hydroxyethane-1-sulfonate_S Source

3214. 2-Hydroxyethanesulfonate transport via proton symport (reversible)
   H+ [cytoplasm] + 2-hydroxyethane-1-sulfonate [cytoplasm] → H+ [extracellular] + 2-hydroxyethane-1-sulfonate [extracellular]
   Note: NOTES: added after the Biolog update (PR #149); seed:rxn12535;2-hydroxyethane-1-sulfonate_S Source

3215. Gly-Gln transport via proton symport
   H+ [extracellular] + Gly-Gln [extracellular] → H+ [cytoplasm] + Gly-Gln [cytoplasm]
   Genes: C5DS30_ZYGRC or C5DZR9_ZYGRC
   Note: NOTES: added after the Biolog update (PR #149); seed:rxn12555;Gly-Gln_N Source

3216. Gly-Gln transport via proton symport
   H+ [cytoplasm] + Gly-Gln [cytoplasm] → H+ [vacuole] + Gly-Gln [vacuole]
   Note: NOTES: added after the Biolog update (PR #149); seed:rxn12555;Gly-Gln_N Source

3217. Gly-Gln transport via proton symport (reversible)
   H+ [vacuole] + Gly-Gln [vacuole] → H+ [cytoplasm] + Gly-Gln [cytoplasm]
   Note: NOTES: added after the Biolog update (PR #149); seed:rxn12555;Gly-Gln_N Source

3218. Gly-Gln transport via proton symport (reversible)
   H+ [cytoplasm] + Gly-Gln [cytoplasm] → H+ [extracellular] + Gly-Gln [extracellular]
   Genes: C5DS30_ZYGRC or C5DZR9_ZYGRC
   Note: NOTES: added after the Biolog update (PR #149); seed:rxn12555;Gly-Gln_N Source

3219. Phosphotyrosine transport via proton symport
   H+ [extracellular] + O(4)-phospho-L-tyrosine [extracellular] → H+ [cytoplasm] + O(4)-phospho-L-tyrosine [cytoplasm]
   Note: NOTES: added after the Biolog update (PR #149); seed:rxn12580;O(4)-phospho-L-tyrosine_P Source

3220. Phosphotyrosine transport via proton symport (reversible)
   H+ [cytoplasm] + O(4)-phospho-L-tyrosine [cytoplasm] → H+ [extracellular] + O(4)-phospho-L-tyrosine [extracellular]
   Note: NOTES: added after the Biolog update (PR #149); seed:rxn12580;O(4)-phospho-L-tyrosine_P Source

3221. Ala-His transport via proton symport
   H+ [extracellular] + Ala-His [extracellular] → H+ [cytoplasm] + Ala-His [cytoplasm]
   Genes: C5DS30_ZYGRC or C5DZR9_ZYGRC
   Note: NOTES: added after the Biolog update (PR #149); seed:rxn12594;Ala-His_N Source

3222. Ala-His transport via proton symport
   H+ [cytoplasm] + Ala-His [cytoplasm] → H+ [vacuole] + Ala-His [vacuole]
   Note: NOTES: added after the Biolog update (PR #149); seed:rxn12594;Ala-His_N Source

3223. Ala-His transport via proton symport (reversible)
   H+ [vacuole] + Ala-His [vacuole] → H+ [cytoplasm] + Ala-His [cytoplasm]
   Note: NOTES: added after the Biolog update (PR #149); seed:rxn12594;Ala-His_N Source

3224. Ala-His transport via proton symport (reversible)
   H+ [cytoplasm] + Ala-His [cytoplasm] → H+ [extracellular] + Ala-His [extracellular]
   Genes: C5DS30_ZYGRC or C5DZR9_ZYGRC
   Note: NOTES: added after the Biolog update (PR #149); seed:rxn12594;Ala-His_N Source

3225. thymidine 3-monophosphate transport
   thymidine 3'-monophosphate [extracellular] → thymidine 3'-monophosphate [cytoplasm]
   Note: NOTES: added after the Biolog update (PR #149); thymidine 3'-monophosphate_P Source

3226. thymidine 3-monophosphate transport (reversible)
   thymidine 3'-monophosphate [cytoplasm] → thymidine 3'-monophosphate [extracellular]
   Note: NOTES: added after the Biolog update (PR #149); thymidine 3'-monophosphate_P Source

3227. thymidine 5-monophosphate transport
   thymidine 5'-monophosphate [extracellular] → thymidine 5'-monophosphate [cytoplasm]
   Note: NOTES: added after the Biolog update (PR #149); thymidine 5'-monophosphate_P Source

3228. nucleotide-specific phosphatase (thymidine 5'-monophosphate)
   H2O + thymidine 5'-monophosphate → phosphate + thymidine  (cytoplasm)
   Note: NOTES: added after the Biolog update (PR #149); thymidine 5'-monophosphate_P Source

3229. thymidine 5-monophosphate transport (reversible)
   thymidine 5'-monophosphate [cytoplasm] → thymidine 5'-monophosphate [extracellular]
   Note: NOTES: added after the Biolog update (PR #149); thymidine 5'-monophosphate_P Source

3230. Gly-Glu transport via proton symport (extracellular to cytosol)
   H+ [extracellular] + Gly-Glu [extracellular] → H+ [cytoplasm] + Gly-Glu [cytoplasm]
   Genes: C5DS30_ZYGRC or C5DZR9_ZYGRC
   Note: NOTES: added after the Biolog update (PR #149); Gly-Glu_N Source

3231. Gly-Glu transport via proton symport (cytosol to vacuole)
   H+ [cytoplasm] + Gly-Glu [cytoplasm] → H+ [vacuole] + Gly-Glu [vacuole]
   Note: NOTES: added after the Biolog update (PR #149); Gly-Glu_N Source

3232. cytosol nonspecific dipeptidase, EC 3.4.13.18
   H2O + Gly-Glu → L-glutamate + L-glycine  (vacuole)
   Note: NOTES: added after the Biolog update (PR #149); rhea:36463;Gly-Glu_N Source

3233. Gly-Glu transport via proton symport (cytosol to vacuole) (reversible)
   H+ [vacuole] + Gly-Glu [vacuole] → H+ [cytoplasm] + Gly-Glu [cytoplasm]
   Note: NOTES: added after the Biolog update (PR #149); Gly-Glu_N Source

3234. Gly-Glu transport via proton symport (extracellular to cytosol) (reversible)
   H+ [cytoplasm] + Gly-Glu [cytoplasm] → H+ [extracellular] + Gly-Glu [extracellular]
   Genes: C5DS30_ZYGRC or C5DZR9_ZYGRC
   Note: NOTES: added after the Biolog update (PR #149); Gly-Glu_N Source

3235. 23cGMP transport via diffusion (extracellular to periplasm)
   2',3'-cyclic GMP [extracellular] → 2',3'-cyclic GMP [cytoplasm]
   Note: NOTES: added after the Biolog update (PR #149); seed:rxn07927;2',3'-cyclic GMP_P Source

3236. 23cGMP transport via diffusion (extracellular to periplasm) (reversible)
   2',3'-cyclic GMP [cytoplasm] → 2',3'-cyclic GMP [extracellular]
   Note: NOTES: added after the Biolog update (PR #149); seed:rxn07927;2',3'-cyclic GMP_P Source

3237. D-Glycerate 2-phosphate transport in/out via proton symport
   H+ [extracellular] + 2-phospho-D-glyceric acid [extracellular] → 2-phospho-D-glyceric acid [cytoplasm] + H+ [cytoplasm]
   Note: NOTES: added after the Biolog update (PR #149); seed:rxn05474;2-phospho-D-glyceric acid_P Source

3238. D-Glycerate 2-phosphate transport in/out via proton symport (reversible)
   2-phospho-D-glyceric acid [cytoplasm] + H+ [cytoplasm] → H+ [extracellular] + 2-phospho-D-glyceric acid [extracellular]
   Note: NOTES: added after the Biolog update (PR #149); seed:rxn05474;2-phospho-D-glyceric acid_P Source

3239. 3-Phospho-D-glycerate transport in/out via proton symport
   H+ [extracellular] + 3-phosphonato-D-glycerate(3-) [extracellular] → 3-phosphonato-D-glycerate(3-) [cytoplasm] + H+ [cytoplasm]
   Note: NOTES: added after the Biolog update (PR #149); seed:rxn05479;3-phosphonato-D-glycerate(3-)_P Source

3240. 3-Phospho-D-glycerate transport in/out via proton symport (reversible)
   3-phosphonato-D-glycerate(3-) [cytoplasm] + H+ [cytoplasm] → H+ [extracellular] + 3-phosphonato-D-glycerate(3-) [extracellular]
   Note: NOTES: added after the Biolog update (PR #149); seed:rxn05479;3-phosphonato-D-glycerate(3-)_P Source

3241. D-glucose 1-phosphate transport via diffusion
   D-glucose 1-phosphate [extracellular] → D-glucose 1-phosphate [cytoplasm]
   Note: NOTES: added after the Biolog update (PR #149); seed:rxn08545;D-glucose 1-phosphate_P Source

3242. D-glucose 1-phosphate transport via diffusion (reversible)
   D-glucose 1-phosphate [cytoplasm] → D-glucose 1-phosphate [extracellular]
   Note: NOTES: added after the Biolog update (PR #149); seed:rxn08545;D-glucose 1-phosphate_P Source

3243. carbamoyl phosphate nuclear transport via diffusion
   carbamoyl phosphate [extracellular] → carbamoyl phosphate [cytoplasm]
   Note: NOTES: added after the Biolog update (PR #149); seed:rxn09823;carbamoyl phosphate_P Source

3244. carbamoyl phosphate nuclear transport via diffusion (reversible)
   carbamoyl phosphate [cytoplasm] → carbamoyl phosphate [extracellular]
   Note: NOTES: added after the Biolog update (PR #149); seed:rxn09823;carbamoyl phosphate_P Source

3245. O-Phospho-L-serine transport in via proton symport
   H+ [extracellular] + 3-phospho-serine [extracellular] → 3-phospho-serine [cytoplasm] + H+ [cytoplasm]
   Note: NOTES: added after the Biolog update (PR #149); seed:rxn05640;3-phospho-serine_P Source

3246. O-Phospho-L-serine transport in via proton symport (reversible)
   3-phospho-serine [cytoplasm] + H+ [cytoplasm] → H+ [extracellular] + 3-phospho-serine [extracellular]
   Note: NOTES: added after the Biolog update (PR #149); seed:rxn05640;3-phospho-serine_P Source

3247. MAN1P transport in/out via proton symport
   H+ [extracellular] + D-mannose 1-phosphate [extracellular] → D-mannose 1-phosphate [cytoplasm] + H+ [cytoplasm]
   Note: NOTES: added after the Biolog update (PR #149); seed:rxn05609;D-mannose 1-phosphate_P Source

3248. MAN1P transport in/out via proton symport (reversible)
   D-mannose 1-phosphate [cytoplasm] + H+ [cytoplasm] → H+ [extracellular] + D-mannose 1-phosphate [extracellular]
   Note: NOTES: added after the Biolog update (PR #149); seed:rxn05609;D-mannose 1-phosphate_P Source

3249. Choline phosphate intracellular transport
   choline phosphate [extracellular] → choline phosphate [cytoplasm]
   Note: NOTES: added after the Biolog update (PR #149); bigg:CHOLPtg;choline phosphate_P Source

3250. Choline phosphate intracellular transport (reversible)
   choline phosphate [cytoplasm] → choline phosphate [extracellular]
   Note: NOTES: added after the Biolog update (PR #149); bigg:CHOLPtg;choline phosphate_P Source

3251. 23cAMP transport via diffusion (extracellular to periplasm)
   2',3'-cyclic AMP [extracellular] → 2',3'-cyclic AMP [cytoplasm]
   Note: NOTES: added after the Biolog update (PR #149); seed:rxn07925;2',3'-cyclic AMP_P Source

3252. 23cAMP transport via diffusion (extracellular to periplasm) (reversible)
   2',3'-cyclic AMP [cytoplasm] → 2',3'-cyclic AMP [extracellular]
   Note: NOTES: added after the Biolog update (PR #149); seed:rxn07925;2',3'-cyclic AMP_P Source

3253. Adenosine- 2'-Monophosphate transport in via proton symport
   H+ [extracellular] + adenosine 2'-phosphate [extracellular] → adenosine 2'-phosphate [cytoplasm] + H+ [cytoplasm]
   Note: NOTES: added after the Biolog update (PR #149); seed:rxn05721;CMP_P Source

3254. alkaline phosphatase, EC 3.1.3.-
   adenosine 2'-phosphate + H2O → adenosine + phosphate  (cytoplasm)
   Note: NOTES: added after the Biolog update (PR #149); rhea:37343;adenosine 2'-phosphate_P Source

3255. Adenosine- 2'-Monophosphate transport in via proton symport (reversible)
   adenosine 2'-phosphate [cytoplasm] + H+ [cytoplasm] → H+ [extracellular] + adenosine 2'-phosphate [extracellular]
   Note: NOTES: added after the Biolog update (PR #149); seed:rxn05721;CMP_P Source

3256. D-glucosamine transport via diffusion (extracellular to periplasm)
   D-Glucosamine [extracellular] → D-Glucosamine [cytoplasm]
   Note: NOTES: added after the Biolog update (PR #149); seed:rxn08593;D-Glucosamine_C Source

3257. D-glucosamine transport via diffusion (extracellular to periplasm) (reversible)
   D-Glucosamine [cytoplasm] → D-Glucosamine [extracellular]
   Note: NOTES: added after the Biolog update (PR #149); seed:rxn08593;D-Glucosamine_C Source

3258. 2-deoxy-D-ribose transport
   2-deoxy-D-ribose [extracellular] → 2-deoxy-D-ribose [cytoplasm]
   Genes: ZYRO0G00286g or ZYRO0A06688g or ZYRO0D13310g
   Note: NOTES: added after the Biolog update (PR #149); 2-deoxy-D-ribose_C Source

3259. 2-deoxy-D-ribose transport (reversible)
   2-deoxy-D-ribose [cytoplasm] → 2-deoxy-D-ribose [extracellular]
   Genes: ZYRO0G00286g or ZYRO0A06688g or ZYRO0D13310g
   Note: NOTES: added after the Biolog update (PR #149); 2-deoxy-D-ribose_C Source

3260. L-Citrulline transport in via proton symport
   H+ [extracellular] + L-citrulline [extracellular] → H+ [cytoplasm] + L-citrulline [cytoplasm]
   Genes: C5DZ15_ZYGRC or Zygosaccharomyces_rouxii@Seq_2389 or ZYRO0G12342g or ZYRO0D17952g or C5DV44_ZYGRC
   Note: NOTES: added after the Biolog update (PR #149); seed:rxn05674;L-citrulline_N Source

3261. L-Citrulline transport in via proton symport (reversible)
   H+ [cytoplasm] + L-citrulline [cytoplasm] → H+ [extracellular] + L-citrulline [extracellular]
   Genes: C5DZ15_ZYGRC or Zygosaccharomyces_rouxii@Seq_2389 or ZYRO0G12342g or ZYRO0D17952g or C5DV44_ZYGRC
   Note: NOTES: added after the Biolog update (PR #149); seed:rxn05674;L-citrulline_N Source

3262. Dihydroxyacetone transport via facilitated diffusion
   glycerone [extracellular] → glycerone [cytoplasm]
   Note: NOTES: added after the Biolog update (PR #149); seed:rxn05532;glycerone_C Source

3263. Dihydroxyacetone transport via facilitated diffusion (reversible)
   glycerone [cytoplasm] → glycerone [extracellular]
   Note: NOTES: added after the Biolog update (PR #149); seed:rxn05532;glycerone_C Source

3264. Lipoamide transport via proton symport
   H+ [extracellular] + lipoamide [extracellular] → H+ [cytoplasm] + lipoamide [cytoplasm]
   Note: NOTES: added after the Biolog update (PR #149); seed:rxn12577;lipoamide_S Source

3265. Lipoamide transport via proton symport (reversible)
   H+ [cytoplasm] + lipoamide [cytoplasm] → H+ [extracellular] + lipoamide [extracellular]
   Note: NOTES: added after the Biolog update (PR #149); seed:rxn12577;lipoamide_S Source

3266. Acetoacetate transport via diffusion
   acetoacetate [extracellular] → acetoacetate [cytoplasm]
   Genes: ZYRO0A01474g
   Note: NOTES: added after the Biolog update (PR #149); rhea:29751;acetoacetate_C Source

3267. Acetoacetate transport via diffusion (reversible)
   acetoacetate [cytoplasm] → acetoacetate [extracellular]
   Genes: ZYRO0A01474g
   Note: NOTES: added after the Biolog update (PR #149); rhea:29751;acetoacetate_C Source

3268. palmitoyl-CoA hydrolase, EC 3.1.2.-, 3.1.2.2
   H2O + trans-2,cis-9-octadecadienoyl-CoA → CoA + H+ + (9Z,12Z)-octadecadienoate  (cytoplasm)
   Note: NOTES: metabolites observed in metabolomics data (PR #156)

3269. long-chain-fatty-acid---CoA ligase, EC 6.2.1.3
   ATP + CoA + (9Z,12Z)-octadecadienoate → AMP + diphosphate + trans-2,cis-9-octadecadienoyl-CoA  (cytoplasm)
   Note: NOTES: metabolites observed in metabolomics data (PR #156)

3270. Ca(2+) transport
   H+ [extracellular] + Ca(2+) [extracellular] → H+ [cytoplasm] + Ca(2+) [cytoplasm]
   Genes: C5DSS2_ZYGRC
   Note: NOTES:added for BiomassUpdate (PR #174)

3271. Ca(2+) transport (reversible)
   H+ [cytoplasm] + Ca(2+) [cytoplasm] → H+ [extracellular] + Ca(2+) [extracellular]
   Genes: C5DSS2_ZYGRC
   Note: NOTES:added for BiomassUpdate (PR #174)

3272. Cu2(+) transport
   H+ [extracellular] + Cu2(+) [extracellular] → H+ [cytoplasm] + Cu2(+) [cytoplasm]
   Genes: C5DSS2_ZYGRC
   Note: NOTES:added for BiomassUpdate (PR #174)

3273. Cu2(+) transport (reversible)
   H+ [cytoplasm] + Cu2(+) [cytoplasm] → H+ [extracellular] + Cu2(+) [extracellular]
   Genes: C5DSS2_ZYGRC
   Note: NOTES:added for BiomassUpdate (PR #174)

3274. 3-(4-hydroxyphenyl)pyruvate transport
   3-(4-hydroxyphenyl)pyruvate [cytoplasm] + H+ [cytoplasm] → 3-(4-hydroxyphenyl)pyruvate [peroxisome] + H+ [peroxisome]
   Note: NOTES: added after Gapfilling (PR #185); MNXR94845

3275. 3-(4-hydroxyphenyl)pyruvate transport (reversible)
   3-(4-hydroxyphenyl)pyruvate [peroxisome] + H+ [peroxisome] → 3-(4-hydroxyphenyl)pyruvate [cytoplasm] + H+ [cytoplasm]
   Note: NOTES: added after Gapfilling (PR #185); MNXR94845

3276. UDP-N-acetyl-alpha-D-glucosamine transport
   UDP-N-acetyl-alpha-D-glucosamine [cytoplasm] → UDP-N-acetyl-alpha-D-glucosamine [Golgi]
   Note: NOTES: added after Gapfilling (PR #185); MNXR105021

3277. UDP-N-acetyl-alpha-D-glucosamine transport (reversible)
   UDP-N-acetyl-alpha-D-glucosamine [Golgi] → UDP-N-acetyl-alpha-D-glucosamine [cytoplasm]
   Note: NOTES: added after Gapfilling (PR #185); MNXR105021

3278. DH:phylloquinone oxidoreductase, EC 1.14.14.1
   H+ + NADH + phylloquinone → NAD + phylloquinol  (cytoplasm)
   Genes: ZYRO0C18458g or ZYRO0A03124g

3279. DH:phylloquinone oxidoreductase (reversible), EC 1.14.14.1
   NAD + phylloquinol → H+ + NADH + phylloquinone  (cytoplasm)
   Genes: ZYRO0C18458g or ZYRO0A03124g

3280. MNXR121148
   H+ + NADH + D-erythrulose → NAD + erythritol  (cytoplasm)
   Genes: ZYRO0A11902g
   Note: NOTES: added after Gapfilling;

3281. TRANS-RXNAVI-26524.ce.brachyexp.ERYTHRITOL_ERYTHRITOL
   H+ [cytoplasm] + erythritol [cytoplasm] → H+ [extracellular] + erythritol [extracellular]
   Note: NOTES: added after Gapfilling;

3282. TRANS-RXNAVI-26524.ce.brachyexp.ERYTHRITOL_ERYTHRITOL (reversible)
   H+ [extracellular] + erythritol [extracellular] → H+ [cytoplasm] + erythritol [cytoplasm]
   Note: NOTES: added after Gapfilling;

3283. MNXR121148 (reversible)
   NAD + erythritol → H+ + NADH + D-erythrulose  (cytoplasm)
   Genes: ZYRO0A11902g
   Note: NOTES: added after Gapfilling;

3284. ATP:D-erythrulose 4-phosphotransferase, EC 2.7.1.210
   ATP + D-erythrulose → ADP + H+ + D-erythrulose 4-phosphate  (cytoplasm)
   Genes: C5DS74_ZYGRC
   Note: NOTES: added after Gapfilling;

3285. TRANS-RXNAVI-26524.ce.brachyexp.MANNITOL_MANNITOL
   H+ [cytoplasm] + Mannitol [cytoplasm] → H+ [extracellular] + Mannitol [extracellular]
   Note: NOTES: added after Gapfilling;

3286. TRANS-RXNAVI-26524.ce.brachyexp.MANNITOL_MANNITOL (reversible)
   H+ [extracellular] + Mannitol [extracellular] → H+ [cytoplasm] + Mannitol [cytoplasm]
   Note: NOTES: added after Gapfilling;

3287. Propane-1,2-diol transport via proton symport
   H+ [cytoplasm] + propane-1,2-diol [cytoplasm] → H+ [extracellular] + propane-1,2-diol [extracellular]
   Note: NOTES: added after Gapfilling;